Pathway: C5-Branched dibasic acid metabolism - Pendulispora brunnea
KEGG pathway pbru00660
Organism: Pendulispora brunnea (Prokaryotes > Bacteria > Myxococcota > Pendulispora)
Genes are placed on KEGG's reference pathway by orthology. The organism may not use every step.
Only part of this genome's gene assignments is listed here.
Class: Metabolism > Carbohydrate metabolism

Reactions
* (R)-2-Methylmalate <=> 2-Methylmaleate. (R)-2-Methylmalate <=> 2-Methylmaleate + H2O (R03896, EC 4.2.1.35). Catalysed by 3-isopropylmalate/(R)-2-methylmalate dehydratase large subunit: leuC (LZC95_24810); 3-isopropylmalate/(R)-2-methylmalate dehydratase small subunit: leuD (LZC95_24805).
* 2-Methylmaleate <=> D-erythro-3-Methylmalate. 2-Methylmaleate + H2O <=> D-erythro-3-Methylmalate (R03898, EC 4.2.1.35). Catalysed by 3-isopropylmalate/(R)-2-methylmalate dehydratase large subunit: leuC; 3-isopropylmalate/(R)-2-methylmalate dehydratase small subunit: leuD.
* Pyruvate => (S)-2-Acetolactate. (S)-2-Acetolactate + CO2 <=> 2 Pyruvate (R00226, EC 2.2.1.6). Catalysed by acetolactate synthase I/II/III large subunit: ilvB (LZC95_24830); acetolactate synthase I/III small subunit: ilvN (LZC95_24825).
* (S)-2-Acetolactate => (R)-Acetoin. (S)-2-Acetolactate <=> (R)-Acetoin + CO2 (R02948, EC 4.1.1.5). Catalysed by acetolactate decarboxylase: budA (LZC95_15760), budA (LZC95_45250), budA (LZC95_51060).
* Itaconate <=> Itaconyl-CoA. ATP + Itaconate + CoA <=> ADP + Orthophosphate + Itaconyl-CoA (R02404, EC 6.2.1.5). Catalysed by succinyl-CoA synthetase alpha subunit: sucD (LZC95_12305); succinyl-CoA synthetase beta subunit: sucC (LZC95_12300).
